Organism: Solanum tuberosum
Source: PlantRegMap
Method: promoter motif matches that lie in conserved elements or pass the FunTFBS conservation filter

Targets with a functional binding site (FunTFBS) (5):
PGSC0003DMG400029176, PGSC0003DMG400035800, PGSC0003DMG400037590, PGSC0003DMG400044974, PGSC0003DMG400046376

Targets with a motif in a conserved element (61):
PGSC0003DMG400001042 PGSC0003DMG400002491 PGSC0003DMG400002608 PGSC0003DMG400003579 PGSC0003DMG400003908 PGSC0003DMG400003984 PGSC0003DMG400004047 PGSC0003DMG400005019 PGSC0003DMG400005093 PGSC0003DMG400005907 PGSC0003DMG400006145 PGSC0003DMG400006235 PGSC0003DMG400006237 PGSC0003DMG400006628 PGSC0003DMG400007061 PGSC0003DMG400007975 PGSC0003DMG400008254 PGSC0003DMG400008949 PGSC0003DMG400009578 PGSC0003DMG400011154 PGSC0003DMG400012898 PGSC0003DMG400012994 PGSC0003DMG400013424 PGSC0003DMG400013564 PGSC0003DMG400015421
PGSC0003DMG400015639 PGSC0003DMG400016565 PGSC0003DMG400016627 PGSC0003DMG400016735 PGSC0003DMG400016754 PGSC0003DMG400018247 PGSC0003DMG400020287 PGSC0003DMG400022213 PGSC0003DMG400022538 PGSC0003DMG400023392 PGSC0003DMG400023943 PGSC0003DMG400024310 PGSC0003DMG400025922 PGSC0003DMG400026032 PGSC0003DMG400026121 PGSC0003DMG400026470 PGSC0003DMG400028337 PGSC0003DMG400028594 PGSC0003DMG400029105 PGSC0003DMG400029135 PGSC0003DMG400029754 PGSC0003DMG400030030 PGSC0003DMG400030620 PGSC0003DMG400035391 PGSC0003DMG400042313
PGSC0003DMG400043061 PGSC0003DMG400045547 PGSC0003DMG401006082 PGSC0003DMG401006284 PGSC0003DMG402009323 PGSC0003DMG402013914 PGSC0003DMG402014520 PGSC0003DMG402020106 PGSC0003DMG402028714 PGSC0003DMG403006826 PGSC0003DMG403014139

Regulon: PGSC0003DMG400011500 targets
